# RNA processing > RNA surveillance > exosome complex > EXO9 core complex > component RRP45

Organism: Tripterygium wilfordii
Source: MapMan bin assignment (PLAZA 5.0)

Genes assigned to this bin (2):
- TWI32G1049
- TWI34G0191

Identifier: 16.4.1.1.5
Parent bin: RNA processing > RNA surveillance > exosome complex > EXO9 core complex
